MapMan bin: RNA biosynthesis > transcriptional regulation > transcription factor (C2H2-ZF)
Species: Lactuca sativa
Database: MapMan bin assignment (PLAZA 5.0)
Identifier: 15.5.15
Parent bin: RNA biosynthesis > transcriptional regulation

Genes assigned to this bin (118):
Lsat_1_v5_gn_0_11100, Lsat_1_v5_gn_0_15181, Lsat_1_v5_gn_1_107620, Lsat_1_v5_gn_1_13660, Lsat_1_v5_gn_1_18461, Lsat_1_v5_gn_1_24181, Lsat_1_v5_gn_1_29501, Lsat_1_v5_gn_1_51300, Lsat_1_v5_gn_1_59901, Lsat_1_v5_gn_1_65581, Lsat_1_v5_gn_2_100640, Lsat_1_v5_gn_2_103521, Lsat_1_v5_gn_2_10861, Lsat_1_v5_gn_2_109221, Lsat_1_v5_gn_2_117620, Lsat_1_v5_gn_2_118681, Lsat_1_v5_gn_2_18260, Lsat_1_v5_gn_2_56801, Lsat_1_v5_gn_2_76741, Lsat_1_v5_gn_2_98240, Lsat_1_v5_gn_2_99900, Lsat_1_v5_gn_3_1101, Lsat_1_v5_gn_3_112500, Lsat_1_v5_gn_3_122421, Lsat_1_v5_gn_3_122500,
Lsat_1_v5_gn_3_129301, Lsat_1_v5_gn_3_17560, Lsat_1_v5_gn_3_1800, Lsat_1_v5_gn_3_35760, Lsat_1_v5_gn_3_48800, Lsat_1_v5_gn_3_49580, Lsat_1_v5_gn_3_57900, Lsat_1_v5_gn_3_66921, Lsat_1_v5_gn_3_82380, Lsat_1_v5_gn_3_9161, Lsat_1_v5_gn_4_109861, Lsat_1_v5_gn_4_120460, Lsat_1_v5_gn_4_127200, Lsat_1_v5_gn_4_130320, Lsat_1_v5_gn_4_140800, Lsat_1_v5_gn_4_19960, Lsat_1_v5_gn_4_21761, Lsat_1_v5_gn_4_22261, Lsat_1_v5_gn_4_45420, Lsat_1_v5_gn_4_57900, Lsat_1_v5_gn_4_66301, Lsat_1_v5_gn_4_73321, Lsat_1_v5_gn_5_116440, Lsat_1_v5_gn_5_116540, Lsat_1_v5_gn_5_116580,
Lsat_1_v5_gn_5_116600, Lsat_1_v5_gn_5_14660, Lsat_1_v5_gn_5_154101, Lsat_1_v5_gn_5_154721, Lsat_1_v5_gn_5_168420, Lsat_1_v5_gn_5_168460, Lsat_1_v5_gn_5_171660, Lsat_1_v5_gn_5_179601, Lsat_1_v5_gn_5_181660, Lsat_1_v5_gn_5_185501, Lsat_1_v5_gn_5_189320, Lsat_1_v5_gn_5_21920, Lsat_1_v5_gn_5_34921, Lsat_1_v5_gn_5_35960, Lsat_1_v5_gn_5_36021, Lsat_1_v5_gn_5_4521, Lsat_1_v5_gn_5_46400, Lsat_1_v5_gn_5_72260, Lsat_1_v5_gn_5_86201, Lsat_1_v5_gn_5_9541, Lsat_1_v5_gn_6_14101, Lsat_1_v5_gn_6_19301, Lsat_1_v5_gn_6_19901, Lsat_1_v5_gn_6_28380, Lsat_1_v5_gn_6_36341,
Lsat_1_v5_gn_6_40340, Lsat_1_v5_gn_6_43360, Lsat_1_v5_gn_6_43460, Lsat_1_v5_gn_6_46760, Lsat_1_v5_gn_6_47221, Lsat_1_v5_gn_6_64901, Lsat_1_v5_gn_6_71681, Lsat_1_v5_gn_7_10021, Lsat_1_v5_gn_7_54420, Lsat_1_v5_gn_7_74201, Lsat_1_v5_gn_7_85360, Lsat_1_v5_gn_7_85700, Lsat_1_v5_gn_7_85721, Lsat_1_v5_gn_7_85840, Lsat_1_v5_gn_8_106840, Lsat_1_v5_gn_8_121041, Lsat_1_v5_gn_8_160440, Lsat_1_v5_gn_8_16081, Lsat_1_v5_gn_8_2360, Lsat_1_v5_gn_8_30540, Lsat_1_v5_gn_8_34221, Lsat_1_v5_gn_8_35801, Lsat_1_v5_gn_8_40320, Lsat_1_v5_gn_8_47501, Lsat_1_v5_gn_8_47521,
Lsat_1_v5_gn_8_67241, Lsat_1_v5_gn_8_72740, Lsat_1_v5_gn_8_77560, Lsat_1_v5_gn_9_111840, Lsat_1_v5_gn_9_124220, Lsat_1_v5_gn_9_124521, Lsat_1_v5_gn_9_20121, Lsat_1_v5_gn_9_28480, Lsat_1_v5_gn_9_36460, Lsat_1_v5_gn_9_36521, Lsat_1_v5_gn_9_55160, Lsat_1_v5_gn_9_64040, Lsat_1_v5_gn_9_6521, Lsat_1_v5_gn_9_71281, Lsat_1_v5_gn_9_71780, Lsat_1_v5_gn_9_88600, Lsat_1_v5_gn_9_91601, Lsat_1_v5_gn_9_95041
